Organism: Spirodela polyrhiza
Source: MapMan bin assignment (MapMan store resource 545)

Genes assigned to this bin (1):
- spipo2g0059600

MapMan bin: Multi-process regulation > phosphatidylinositol and inositol phosphate system > biosynthesis > inositol phosphate kinase activities > bifunctional inositol pyrophosphate kinase and phosphatase (VIP)
Identifier: 27.6.1.5.5
Parent bin: Multi-process regulation > phosphatidylinositol and inositol phosphate system > biosynthesis > inositol phosphate kinase activities
